# Acarbose and validamycin biosynthesis - Streptococcus canis
KEGG pathway scai00525
Organism: Streptococcus canis (Prokaryotes > Bacteria > Bacilli > Streptococcus)
The steps and any description are KEGG's general ones. This genome's genes are matched to them by orthology.
Class: Metabolism > Biosynthesis of other secondary metabolites

[Reactions]
  D-Glucose 1-phosphate => dTDP-glucose. dTTP + D-Glucose 1-phosphate <=> Diphosphate + dTDP-glucose (R02328, EC 2.7.7.24). Catalysed by glucose-1-phosphate thymidylyltransferase: rmlA1 (NCTC12191_01428).
  dTDP-glucose => dTDP-4-oxo-6-deoxy-D-glucose. dTDP-glucose <=> dTDP-4-oxo-6-deoxy-D-glucose + H2O (R06513, EC 4.2.1.46). Catalysed by dTDP-glucose 4,6-dehydratase: rmlB (NCTC12191_01431).
